# Predicted complex EIF4E2-EIF4ENIF1-GIGYF1
Organism: Homo sapiens
Complex Portal accession: CPX-10757

Components:
EIF4E2 (Eukaryotic translation initiation factor 4E type 2, UniProt O60573)
GIGYF1 (GRB10-interacting GYF protein 1, UniProt O75420)
EIF4ENIF1 (Eukaryotic translation initiation factor 4E transporter, UniProt Q9NRA8)

hu.MAP: huMAP3_08375.1
Evidence: machine learning method evidence used in automatic assertion (ECO:0008004)